Inositol phosphate metabolism - Rhizobium sullae
KEGG pathway rsul00562
Organism: Rhizobium sullae (Prokaryotes > Bacteria > Alphaproteobacteria > Rhizobium)
Derived from the reference map by orthology, which does not show that the pathway is active here.
Class: Metabolism > Carbohydrate metabolism

[Reactions]
1D-myo-Inositol 3-phosphate => myo-Inositol. 1D-myo-Inositol 3-phosphate + H2O <=> myo-Inositol + Orthophosphate (R01187, EC 3.1.3.25). Catalysed by myo-inositol-1(or 4)-monophosphatase: N2599_02150, N2599_14550, N2599_25530, N2599_26635, N2599_27155.
Inositol 1-phosphate => myo-Inositol. Inositol 1-phosphate + H2O <=> myo-Inositol + Orthophosphate (R01185, EC 3.1.3.25). Catalysed by myo-inositol-1(or 4)-monophosphatase: N2599_02150, N2599_14550, N2599_25530, N2599_26635, N2599_27155.
myo-Inositol <=> 2,4,6/3,5-Pentahydroxycyclohexanone. myo-Inositol + NAD+ <=> 2,4,6/3,5-Pentahydroxycyclohexanone + NADH + H+ (R01183, EC 1.1.1.18). Catalysed by myo-inositol 2-dehydrogenase / D-chiro-inositol 1-dehydrogenase: iolG (N2599_12255), iolG (N2599_33830), iolG (N2599_36105).
2,4,6/3,5-Pentahydroxycyclohexanone <=> 3D-3,5/4-Trihydroxycyclohexane-1,2-dione. 2,4,6/3,5-Pentahydroxycyclohexanone <=> 3D-3,5/4-Trihydroxycyclohexane-1,2-dione + H2O (R02782, EC 4.2.1.44). Catalysed by inosose dehydratase: iolE (N2599_04120), N2599_27750, iolE (N2599_34615), iolE (N2599_36100).
3D-3,5/4-Trihydroxycyclohexane-1,2-dione => 5-Deoxy-D-glucuronate. 3D-3,5/4-Trihydroxycyclohexane-1,2-dione + H2O <=> 5-Deoxy-D-glucuronate (R08603, EC 3.7.1.22). Catalysed by 3D-(3,5/4)-trihydroxycyclohexane-1,2-dione acylhydrolase (decyclizing): iolD (N2599_04125).
5-Deoxy-D-glucuronate <=> 2-Deoxy-5-keto-D-gluconic acid (R08503, EC 5.3.1.30). Catalysed by 5-deoxy-glucuronate isomerase: iolB (N2599_04115).
2-Deoxy-5-keto-D-gluconic acid => 2-Deoxy-5-keto-D-gluconic acid 6-phosphate. 2-Deoxy-5-keto-D-gluconic acid + ATP <=> 2-Deoxy-5-keto-D-gluconic acid 6-phosphate + ADP (R05661, EC 2.7.1.92). Catalysed by 5-dehydro-2-deoxygluconokinase: iolC (N2599_04130).
3-Oxopropanoate => Acetyl-CoA. 3-Oxopropanoate + CoA + NAD+ <=> Acetyl-CoA + CO2 + NADH + H+ (R00705, EC 1.2.1.18, 1.2.1.27). Catalysed by malonate-semialdehyde dehydrogenase (acetylating) / methylmalonate-semialdehyde dehydrogenase: N2599_01705.
3-Oxopropanoate => Acetyl-CoA. 3-Oxopropanoate + CoA + NADP+ <=> Acetyl-CoA + CO2 + NADPH + H+ (R00706, EC 1.2.1.18). Catalysed by malonate-semialdehyde dehydrogenase (acetylating) / methylmalonate-semialdehyde dehydrogenase: N2599_01705.
Glycerone phosphate => D-Glyceraldehyde 3-phosphate. D-Glyceraldehyde 3-phosphate <=> Glycerone phosphate (R01015, EC 5.3.1.1). Catalysed by triosephosphate isomerase (TIM): tpiA (N2599_08290), tpiA (N2599_31830).
myo-Inositol 4-phosphate => myo-Inositol. myo-Inositol 4-phosphate + H2O <=> myo-Inositol + Orthophosphate (R01186, EC 3.1.3.25). Catalysed by myo-inositol-1(or 4)-monophosphatase: N2599_02150, N2599_14550, N2599_25530, N2599_26635, N2599_27155.
1D-chiro-Inositol <=> 1-Keto-D-chiro-inositol. 1D-chiro-Inositol + NAD+ <=> 1-Keto-D-chiro-inositol + NADH + H+ (R09951, EC 1.1.1.369). Catalysed by myo-inositol 2-dehydrogenase / D-chiro-inositol 1-dehydrogenase: iolG.
1-Keto-D-chiro-inositol <=> 2,4,6/3,5-Pentahydroxycyclohexanone (R09952, EC 5.3.99.11). Catalysed by 2-keto-myo-inositol isomerase: N2599_26910.
